Glycine biosynthesis in Rhizobium album

Class: Amino-acid biosynthesis. Proteins placed by automatic annotation (unreviewed entries).

Sub-pathway: glycine from L-serine
Step 1 of 1: glycine hydroxymethyltransferase (EC 2.1.2.1). Genes: glyA (DEM27_04100, A0A2U2DYG5)
  (6R)-5,10-methylene-5,6,7,8-tetrahydrofolate + glycine + H2O = (6S)-5,6,7,8-tetrahydrofolate + L-serine [RHEA:15481]
